AGORA2 Lactobacillus amylovorus GRL1118: Vitamin A metabolism
Organism: Lactobacillus amylovorus GRL1118
4 reactions and 3 genes.
Reactions are grouped by the subsystem they have in other AGORA2 strains.

reaction | equation | compartment | EC | gene rule | PMID
Retinol Dehydrogenase (All-Trans) | NAD+ + All-trans-Retinol ⇌ H+ + NADH + All-trans-Retinal | cytoplasm | 1.1.1.1, 1.1.1.105 | adhE | -
Retinol Isomerase (11-Cis) | All-trans-Retinol ⇌ 11-cis-retinol | cytoplasm | 5.2.1.7 | tpiA | -
Long-Chain-Alcohol O-Fatty-Acyltransferase | Palmitoyl-CoA (n-C16:0CoA) + 11-cis-retinol ⇌ 11-Cis-Retinyl-Palmitate + CoA | cytoplasm | 2.3.1.75, 2.3.1.76, 2.3.1.135 | pta or pta | -
Acyl-CoA:retinol O-acyltransferase | Acyl coenzyme A + All-trans-Retinol ⇌ Retinyl Ester + CoA + H+ | cytoplasm | - | pta or pta | -

Genes: pta, adhE, tpiA